Carbohydrate-active enzymes of one genome, by CAZy family (locus or protein name [GenBank protein]).
Glycoside Hydrolases (GH) in 12 proteins; GlycosylTransferases (GT) in 8 proteins; Polysaccharide Lyases (PL) in 1 proteins; Carbohydrate Esterases (CE) in 2 proteins; Carbohydrate-Binding Modules (CBM) in 7 proteins

GH3
  FRA_04065 [YDC60293.1]
GH18+CBM73
  FRA_07775 [YDC60982.1]
GH19
  FRA_06790 [YDC60795.1]
GH23
  FRA_03045 [YDC61569.1]
GH73
  FRA_06005 [YDC60656.1]
GH78
  FRA_05735 [YDC60604.1]
GH102
  FRA_06095 [YDC60673.1]
GHnc
  FRA_02930 [YDC61546.1]
GT2
  FRA_05755 [YDC60608.1]
  FRA_02150 [YDC61403.1]
GT4
  FRA_05780 [YDC60613.1]
GT19
  FRA_01470 (LpxB) [YDC61275.1]
GT28
  FRA_02995 (MurG) [YDC61559.1]
GT30
  FRA_01505 (WaaA) [YDC61281.1]
GT119
  FRA_01790 (FtsW) [YDC61337.1]
GT121
  FRA_03575 [YDC61666.1]
PLnc
  FRA_05785 [YDC60614.1]
CE9
  FRA_04355 (NagA) [YDC60350.1]
CE11
  FRA_00475 (LpxC) [YDC61094.1]
CBM5+GH18
  FRA_05115 [YDC60487.1]
CBM73+CBM5+GH18
  FRA_00015 [YDC61015.1]
  FRA_02320 [YDC61431.1]
CBM73+GH19
  FRA_06780 [YDC60793.1]

Name of this entry: Allofrancisella heilbronnii W12-1067.